Clusters of the STRING functional association network
Organism: Segatella copri DSM 18205
Each line gives the genes, then the name.

EFB36367.1, EFB35757.1, EFB35085.1, EFB35183.1, EFB34675.1, EFB34679.1 -> Alpha-L-arabinofuranosidase, C-terminal, and Extracellular endo-alpha-(1->5)-L-arabinanase, C-terminal
EFB35607.1, EFB35608.1, EFB35609.1, EFB35610.1, EFB35611.1 -> Starch binding, and Glucosidase activity
EFB35329.1, EFB35437.1, EFB35438.1, EFB35439.1, EFB35440.1, EFB35441.1, EFB35442.1, EFB35242.1, EFB35243.1, EFB34892.1, EFB34893.1, EFB34780.1, EFB34781.1, EFB34782.1, EFB34693.1, EFB34695.1, EFB34696.1, EFB34697.1, EFB34698.1, EFB34079.1, EFB34080.1, EFB34094.1, EFB34095.1, EFB34096.1, EFB33876.1, EFB33894.1, EFB33897.1 -> Cell outer membrane, and Domain of unknown function DUF6377
EFB35329.1, EFB35242.1, EFB35243.1, EFB34892.1, EFB34893.1, EFB34780.1, EFB34781.1, EFB34782.1, EFB34693.1, EFB34695.1, EFB34696.1, EFB34697.1, EFB34698.1, EFB34079.1, EFB34080.1, EFB34094.1, EFB34095.1, EFB34096.1, EFB33876.1, EFB33894.1, EFB33897.1 -> Mixed, incl. CarboxypepD_reg-like domain, and Starch-binding associating with outer membrane
EFB34693.1, EFB34695.1, EFB34696.1, EFB34697.1, EFB34698.1, EFB34079.1, EFB34080.1, EFB33876.1, EFB33894.1, EFB33897.1 -> Mixed, incl. Starch binding, and Outer membrane protein beta-barrel domain 3
EFB34693.1, EFB34695.1, EFB34696.1, EFB34697.1, EFB34698.1 -> Starch binding, and Iron coordination entity transport
EFB35242.1, EFB35243.1, EFB34094.1, EFB34095.1, EFB34096.1 -> SusD-like 2, and TonB-dependent outer membrane protein SusC/RagA, conserved site
aroC, EFB36100.1, aroB, aroQ, aroA, aroK -> Chorismate biosynthetic process
EFB35437.1, EFB35438.1, EFB35439.1, EFB35440.1, EFB35441.1, EFB35442.1 -> Mixed, incl. Glycosyl hydrolase family 30 beta sandwich domain, and Domain of unknown function DUF6377
EFB35678.1, EFB35679.1, EFB35680.1, EFB35681.1, EFB35682.1, EFB35683.1 -> Mixed, incl. Glycosyl hydrolase family 10, and SusD-like, N-terminal
EFB35213.1, EFB35214.1, EFB33842.1, EFB33843.1, EFB33844.1, EFB33845.1, EFB33846.1, EFB33847.1, EFB33848.1, EFB33850.1, EFB33851.1 -> Mixed, incl. Potassium ion transmembrane transport, and Redoxin
EFB33843.1, EFB33844.1, EFB33845.1, EFB33846.1, EFB33847.1 -> Mixed, incl. Redoxin, and RNA polymerase sigma-70 region 4
EFB36768.1, EFB36769.1, EFB35655.1, EFB35657.1, EFB35658.1, EFB35507.1, EFB35508.1, EFB35127.1, EFB34884.1, EFB34885.1, rhaB, rhaA, EFB34888.1, EFB34889.1 -> Mixed, incl. Rhamnose metabolism, and AraC-like ligand binding domain
EFB35507.1, EFB35508.1, EFB35127.1, rhaB, rhaA, EFB34888.1, EFB34889.1 -> Mixed, incl. Rhamnose metabolism, and Vacuole
EFB34043.1, EFB34044.1, EFB34045.1, EFB34046.1, EFB34047.1, EFB34048.1 -> Mixed, incl. Glycosyl hydrolases family 43, and RagB/SusD domain
EFB36417.1, pdxT, pdxS, EFB35594.1, EFB35596.1, EFB35597.1, EFB35598.1, EFB35599.1, EFB35600.1, EFB35601.1, EFB35602.1, EFB35603.1, EFB35604.1, EFB34132.1, EFB34133.1, EFB34134.1, EFB33879.1, EFB33901.1 -> Mixed, incl. Aldehyde biosynthetic process, and Leucine-rich repeat
EFB36417.1, EFB35596.1, EFB35597.1, EFB35598.1, EFB35599.1, EFB35600.1, EFB35601.1, EFB35602.1, EFB35603.1, EFB35604.1, EFB33879.1 -> Mixed, incl. Leucine-rich repeat, and Cysteine-type peptidase activity
EFB35599.1, EFB35601.1, EFB35602.1, EFB35603.1, EFB35604.1 -> Mixed, incl. Leucine-rich repeat, and Metallocarboxypeptidase activity
EFB36647.1, EFB36397.1, EFB36398.1, EFB36261.1, EFB36262.1, EFB36263.1, EFB35914.1, EFB35915.1, EFB35916.1, EFB35948.1, EFB35949.1, EFB35950.1, EFB35951.1, EFB36145.1, EFB35386.1, xseA, EFB35388.1, EFB35389.1, EFB35390.1, EFB35391.1, EFB35393.1, EFB35394.1, EFB35395.1, EFB35396.1, EFB34814.1, EFB34815.1, EFB34816.1, EFB34817.1, EFB34193.1, EFB34205.1, EFB33642.1 -> Mostly uncharacterized, incl. Cellular macromolecule catabolic process, and Domain of unknown function DUF6377
EFB36647.1, EFB35914.1, EFB35915.1, EFB35916.1, EFB35948.1, EFB35949.1, EFB35950.1, EFB35951.1, EFB36145.1, EFB34814.1, EFB34815.1, EFB34816.1, EFB34817.1, EFB34205.1 -> Mixed, incl. Glycoside hydrolase, family 3, active site, and Domain of unknown function DUF6377
EFB36647.1, EFB35948.1, EFB35949.1, EFB35950.1, EFB35951.1, EFB36145.1, EFB34205.1 -> Mixed, incl. Primase, C-terminal 2, and Helix-turn-helix domain
lysA, EFB36676.1, hisE, hisF, hisA, hisH, EFB36682.1, hisC, hisD, hisG, dapA, asd, EFB34810.1, EFB34267.1, hisB, EFB33841.1 -> Histidine biosynthesis, and Lysine biosynthesis
hisE, hisF, hisA, hisH, EFB36682.1, hisC, hisD, hisG, EFB34810.1, hisB -> Histidine biosynthesis
EFB36398.1, EFB35386.1, xseA, EFB35388.1, EFB35389.1, EFB35390.1, EFB35391.1, EFB35393.1, EFB35394.1, EFB35395.1, EFB35396.1, EFB34193.1 -> Mixed, incl. DNA catabolic process, and Subtilase family
EFB36398.1, EFB35393.1, EFB35394.1, EFB35395.1, EFB35396.1, EFB34193.1 -> Mixed, incl. Acetyltransferase (GNAT) domain, and Alginate O-acetyltransferase AlgI
EFB35386.1, xseA, EFB35388.1, EFB35389.1, EFB35390.1, EFB35391.1 -> Mixed, incl. DNA catabolic process, and Subtilase family
EFB36839.1, EFB36784.1, EFB35724.1, EFB35320.1, EFB35221.1, EFB34694.1, EFB34337.1, EFB34287.1, EFB34234.1, EFB34024.1, EFB34025.1, EFB34026.1, EFB34027.1, EFB34028.1, EFB34029.1, EFB33882.1, EFB33904.1, EFB33809.1, EFB33795.1, EFB33734.1, EFB33703.1, EFB33704.1, EFB33705.1, EFB33706.1, EFB33707.1, EFB33684.1, EFB33685.1, EFB33686.1, EFB33687.1, EFB33643.1 -> Mixed, incl. Transposase activity, and Transposase domain (DUF772)
EFB36839.1, EFB36784.1, EFB35724.1, EFB35320.1, EFB35221.1, EFB34694.1, EFB34337.1, EFB34287.1, EFB34234.1, EFB33882.1, EFB33904.1, EFB33809.1, EFB33795.1, EFB33734.1, EFB33703.1, EFB33704.1, EFB33705.1, EFB33706.1, EFB33707.1, EFB33684.1, EFB33685.1, EFB33686.1, EFB33687.1, EFB33643.1 -> Mixed, incl. Transposase activity, and Transposase domain (DUF772)
hisE, hisC, hisD, hisG, hisB -> Histidine biosynthesis
EFB36839.1, EFB36784.1, EFB35724.1, EFB35320.1, EFB35221.1, EFB34694.1, EFB34337.1, EFB34287.1, EFB34234.1, EFB33882.1, EFB33904.1, EFB33809.1, EFB33795.1, EFB33734.1, EFB33684.1, EFB33685.1, EFB33686.1, EFB33687.1, EFB33643.1 -> Mixed, incl. Side of membrane, and Transposase domain (DUF772)
EFB36839.1, EFB36784.1, EFB35724.1, EFB35320.1, EFB35221.1, EFB34694.1, EFB34337.1, EFB34287.1, EFB34234.1, EFB33882.1, EFB33795.1, EFB33734.1 -> Mixed, incl. Transposase domain (DUF772), and Domain of unknown function DUF6444
EFB36839.1, EFB35724.1, EFB35320.1, EFB35221.1, EFB34694.1, EFB34337.1, EFB34287.1 -> Transposase domain (DUF772), and Transposase, IS4-like
EFB36784.1, EFB34234.1, EFB33882.1, EFB33795.1, EFB33734.1 -> Domain of unknown function DUF6444, and Transposase IS701-like, DDE domain
EFB33703.1, EFB33704.1, EFB33705.1, EFB33706.1, EFB33707.1 -> Double-strand break repair via homologous recombination, and Transposase activity
EFB34024.1, EFB34025.1, EFB34026.1, EFB34027.1, EFB34028.1, EFB34029.1 -> Mixed, incl. DDE transposase sub-family, and Beta-galactosidase complex
kup, EFB36536.1, EFB35908.1, EFB35909.1, EFB35910.1, EFB35410.1, EFB35411.1, EFB35412.1, EFB35413.1, EFB35414.1, EFB35415.1, EFB35417.1, EFB35302.1, EFB34725.1, EFB34726.1, EFB34727.1, EFB34728.1, EFB34729.1, EFB34730.1, EFB34731.1, EFB34732.1, EFB34733.1, EFB34734.1, EFB34735.1, EFB34061.1, EFB34062.1, EFB34063.1, EFB34064.1, EFB34065.1, EFB34066.1, EFB34070.1, EFB34071.1, EFB33776.1, EFB33777.1, EFB33778.1, EFB33779.1, EFB33780.1, EFB33781.1, EFB33782.1, EFB33783.1 -> Mixed, incl. Protein transport, and Receptor
kup, EFB36536.1, EFB35908.1, EFB35909.1, EFB35910.1, EFB35410.1, EFB35411.1, EFB35412.1, EFB35413.1, EFB35414.1, EFB35415.1, EFB35417.1, EFB34725.1, EFB34726.1, EFB34727.1, EFB34728.1, EFB34729.1, EFB34730.1, EFB34731.1, EFB34732.1, EFB34733.1, EFB34734.1, EFB34735.1, EFB34061.1, EFB34062.1, EFB34063.1, EFB34064.1, EFB34065.1, EFB34066.1, EFB34070.1, EFB34071.1 -> Mixed, incl. Protein transport, and TonB-dependent receptor-like
kup, EFB35410.1, EFB35411.1, EFB35412.1, EFB35413.1, EFB35414.1, EFB35415.1, EFB35417.1, EFB34061.1, EFB34062.1, EFB34063.1, EFB34064.1, EFB34065.1, EFB34066.1, EFB34070.1, EFB34071.1 -> Protein transport, and Modulation by Mtb of host immune system
EFB34062.1, EFB34063.1, EFB34064.1, EFB34065.1, EFB34066.1 -> Biopolymer transport protein ExbD/TolR, and Signal-anchor
EFB35411.1, EFB35412.1, EFB35413.1, EFB35414.1, EFB35417.1 -> Biopolymer transport protein ExbD/TolR, and Signal-anchor
